Glutathione metabolism - Ziziphus jujuba (Chinese jujube)
KEGG pathway zju00480
Organism: Ziziphus jujuba (Chinese jujube) (Eukaryotes > Plants > Eudicots > Buckthorn family)
The steps and any description are KEGG's general ones. This genome's genes are matched to them by orthology.
Class: Metabolism > Metabolism of other amino acids

Glutathione biosynthesis, glutamate => glutathione (module M00118, complete in this genome):
1) L-Glutamate => gamma-L-Glutamyl-L-cysteine. ATP + L-Glutamate + L-Cysteine <=> ADP + Orthophosphate + gamma-L-Glutamyl-L-cysteine (R00894, EC 6.3.2.2). Catalysed by glutamate---cysteine ligase: 107429880, 107429881, 107429899, 107429901, 112488868.
2) gamma-L-Glutamyl-L-cysteine => Glutathione. ATP + gamma-L-Glutamyl-L-cysteine + Glycine <=> ADP + Orthophosphate + Glutathione (R00497, EC 6.3.2.3). Catalysed by glutathione synthase: 107411964.

Further reactions:
  gamma-L-Glutamyl-L-cysteine => L-Cysteine + 5-Oxoproline. gamma-L-Glutamyl-L-cysteine <=> 5-Oxoproline + L-Cysteine (R02743, EC 4.3.2.9). Catalysed by gamma-glutamylcyclotransferase, plant: 107404632, 107429933.
  5-Oxoproline => L-Glutamate. ATP + 5-Oxoproline + 2 H2O <=> ADP + Orthophosphate + L-Glutamate (R00251, EC 3.5.2.9). Catalysed by 5-oxoprolinase (ATP-hydrolysing): 107432701.
  NADPH + Glutathione disulfide => NADP+ + Glutathione. 2 Glutathione + NADP+ <=> Glutathione disulfide + NADPH + H+ (R00115, EC 1.8.1.7). Catalysed by glutathione reductase (NADPH): 107422513, 107425938.
  Glutathione => Glutathione disulfide. Hydrogen peroxide + 2 Glutathione <=> Glutathione disulfide + 2 H2O (R00274, EC 1.11.1.9). Catalysed by glutathione peroxidase: 107407004, 107429895, 107429896, 107430547.
  Glutathione => Cys-Gly + L-Glutamate. Glutathione + H2O <=> Cys-Gly + L-Glutamate (R00494, EC 3.4.19.13). Catalysed by gamma-glutamyltranspeptidase / glutathione hydrolase / leukotriene-C4 hydrolase: 107425414, 107425418, 107425421, 107432767, 107432775, 107432786, 107432818.
  Cys-Gly => Glycine + L-Cysteine. Cys-Gly + H2O <=> L-Cysteine + Glycine (R00899, EC 3.4.11.1, 3.4.11.2). Catalysed by leucyl aminopeptidase: 107426924; aminopeptidase N: 107429861.
  Glutathione <=> Glutathione disulfide. Dehydroascorbate + 2 Glutathione <=> Glutathione disulfide + Ascorbate (R01108, EC 1.8.5.1). Catalysed by glutathione dehydrogenase/transferase: 107413560, 107416296.
  Glutathione + L-Amino acid => (5-L-Glutamyl)-L-amino acid + Cys-Gly. Glutathione + L-Amino acid <=> Cys-Gly + (5-L-Glutamyl)-L-amino acid (R01262, EC 2.3.2.2). Catalysed by gamma-glutamyltranspeptidase / glutathione hydrolase / leukotriene-C4 hydrolase: 107425414, 107425418, 107425421, 107432767, 107432775, 107432786, 107432818.
  (5-L-Glutamyl)-L-amino acid <=> 5-Oxoproline + L-Amino acid (R03749, EC 4.3.2.9). Catalysed by gamma-glutamylcyclotransferase, plant: 107404632, 107429933.
  RX + Glutathione => R-S-Glutathione. RX + Glutathione <=> Halide + R-S-Glutathione (R03522, EC 2.5.1.18). Catalysed by glutathione S-transferase: 107405225, 107405514, 107405516, 107405981, 107405983, GST (107409956), 107411172, 107411567, 107411578, 107412528, 107413619, 107415982, 107416184, 107419265, 107421383, 107422605, 107422694, 107422753, 107422765, 107422872, 107423369, 107423430, 107423437, 107423451, 107426258, 107426286, 107426457, 107428781, 107428790, 107429002, 107429902, 107430666, 107430668, 107430677, 107430679, 107430680, 107430681, 107430684, 107433279, 112491683, 125418778, 125422179, 125422263, 125422444, 125422445, 125422452, 125423139, 132799179, 132799202, 132799287, 132799416, 132800487, 132800738, 132803120, 132803289; glutathione dehydrogenase/transferase: 107413560, 107416296.
  R-S-Glutathione => R-S-Cysteinylglycine + L-Glutamate. R-S-Glutathione + H2O <=> R-S-Cysteinylglycine + L-Glutamate (R03916, EC 2.3.2.2). Catalysed by gamma-glutamyltranspeptidase / glutathione hydrolase / leukotriene-C4 hydrolase: 107425414, 107425418, 107425421, 107432767, 107432775, 107432786, 107432818.
  R-S-Cysteinylglycine => S-Substituted L-cysteine + Glycine. R-S-Cysteinylglycine + H2O <=> S-Substituted L-cysteine + Glycine (R04951, EC 3.4.11.1, 3.4.11.2). Catalysed by leucyl aminopeptidase: 107426924; aminopeptidase N: 107429861.
  Glutathione => Glutathione disulfide. 2 Glutathione + ROOH <=> Glutathione disulfide + H2O + ROH (R12578, EC 1.11.1.27). Catalysed by peroxiredoxin 6: 107433375.
  Tryparedoxin => Tryparedoxin disulfide. 2'-Deoxyribonucleoside diphosphate + Tryparedoxin disulfide + H2O <=> Ribonucleoside diphosphate + Tryparedoxin (R08363, EC 1.17.4.1). Catalysed by ribonucleoside-diphosphate reductase subunit M1: 107408486, 107425514; ribonucleoside-diphosphate reductase subunit M2: 107423228, 107427918.
  Trypanothione => Trypanothione disulfide. 2'-Deoxyribonucleoside diphosphate + Trypanothione disulfide + H2O <=> Ribonucleoside diphosphate + Trypanothione (R08364, EC 1.17.4.1). Catalysed by ribonucleoside-diphosphate reductase subunit M1: 107408486, 107425514; ribonucleoside-diphosphate reductase subunit M2: 107423228, 107427918.
  NADP+ => NADPH. Isocitrate + NADP+ <=> 2-Oxoglutarate + CO2 + NADPH + H+ (R00267, EC 1.1.1.42). Catalysed by isocitrate dehydrogenase: 107415286, 107415806, 107424540.
  NADP+ => NADPH. 6-Phospho-D-gluconate + NADP+ <=> D-Ribulose 5-phosphate + CO2 + NADPH + H+ (R01528, EC 1.1.1.44). Catalysed by 6-phosphogluconate dehydrogenase: 107406679, 107406734, 107429152.
  NADP+ => NADPH. beta-D-Glucose 6-phosphate + NADP+ <=> D-Glucono-1,5-lactone 6-phosphate + NADPH + H+ (R02736, EC 1.1.1.363, 1.1.1.49). Catalysed by glucose-6-phosphate 1-dehydrogenase: 107411652, 107415153, 107429733, 107433907.
  Ascorbate => Dehydroascorbate. Ascorbate + Hydrogen peroxide <=> Dehydroascorbate + 2 H2O (R00644, EC 1.11.1.11). Catalysed by L-ascorbate peroxidase: 107404477, 107405610, 107411283, 107421180, 107424422, 107432898, 132803817.
  L-Ornithine => Putrescine. L-Ornithine <=> Putrescine + CO2 (R00670, EC 4.1.1.17). Catalysed by ornithine decarboxylase: 107422492.
  Putrescine => Spermidine. S-Adenosylmethioninamine + Putrescine <=> 5'-Methylthioadenosine + Spermidine (R01920, EC 2.5.1.16). Catalysed by spermidine synthase: 107405731, 107414606, 125418593.
  Cadaverine => Aminopropylcadaverine. S-Adenosylmethioninamine + Cadaverine <=> 5'-Methylthioadenosine + Aminopropylcadaverine (R08359, EC 2.5.1.16). Catalysed by spermidine synthase: 107405731, 107414606, 125418593.

Compounds on the reference map, across all species:
NADPH; NADP+; Acetyl-CoA; L-Glutamate; Glycine; Glutathione; Ascorbate; L-Ornithine; L-Cysteine; Glutathione disulfide; Putrescine; L-Amino acid; Spermidine; gamma-L-Glutamyl-L-cysteine; Spermine; RX; Cys-Gly; Cadaverine; 5-Oxoproline; Trypanothione; R-S-Glutathione; Trypanothione disulfide; Bis-gamma-glutamylcystine; (5-L-Glutamyl)-L-amino acid; Dehydroascorbate; S-Substituted L-cysteine; S-Substituted N-acetyl-L-cysteine; R-S-Cysteinylglycine; Glutathionylspermidine; Glutathionylspermine; Bis(glutathionyl)spermine; Bis(glutathionyl)spermine disulfide; Aminopropylcadaverine; Glutathionylaminopropylcadaverine; Homotrypanothione; Homotrypanothione disulfide; Tryparedoxin; Tryparedoxin disulfide

Modules complete in this genome:
  Glutathione biosynthesis, glutamate => glutathione (M00118)

Related pathways:
  Arginine biosynthesis; Alanine, aspartate and glutamate metabolism; Cysteine and methionine metabolism; Taurine and hypotaurine metabolism; Cyanoamino acid metabolism
